Folate biosynthesis in Fibrella ES10-3-2-2

Genome GCF_002108455.1 (Bacteroidota); 7 of 9 orthologous groups present.

- FolE, GTP cyclohydrolase I (COG0302; EC 3.5.4.16): A6C57_RS21060 (WP_085414073.1, 247 aa)
- NIF3, GTP cyclohydrolase II (COG0327; EC 3.5.4.16): A6C57_RS01445 (WP_085410393.1, 368 aa), A6C57_RS16830 (WP_085413221.1, 244 aa)
- FolB, Dihydroneopterin aldolase (COG1539; EC 4.1.2.25): A6C57_RS21690 (WP_085414189.1, 116 aa)
- FolK, 7,8-dihydro-6-hydroxymethylpterin-pyrophosphokinase (COG0801; EC 2.7.6.3): A6C57_RS08375 (WP_085415038.1, 163 aa)
- FolP, Dihydropteroate synthase (COG0294; EC 2.5.1.15): A6C57_RS23990 (WP_085415266.1, 293 aa)
- FolC, Folylpolyglutamate synthase/Dihydrofolate synthase (COG0285; EC 6.3.2.12;EC 6.3.2.17): A6C57_RS20110 (WP_085413899.1, 429 aa)
- FolA, Dihydrofolate reductase (COG0262; EC 1.5.1.3): A6C57_RS11250 (WP_085412211.1, 177 aa), A6C57_RS21510 (WP_085414156.1, 184 aa)
Not found in this genome: FolE2 (COG1469), PhoA (COG1785)
